Organism: Populus trichocarpa
Source: MapMan bin assignment (PLAZA 5.0)

Genes assigned to this bin (2):
- LOC18094597 (peroxisomal acyl-coenzyme A oxidase 1)
- LOC7471639 (peroxisomal acyl-coenzyme A oxidase 1-like)

MapMan bin: Phytohormone action > jasmonic acid > biosynthesis > OPC-8:CoA oxidase (ACX1)
Identifier: 11.7.1.8
Parent bin: Phytohormone action > jasmonic acid > biosynthesis
